MapMan bin: External stimuli response > symbiont > symbiosis signalling pathway > CCaMK-IPD3 kinase complex > component CCaMK
Species: Zea mays
Database: MapMan bin assignment (PLAZA 5.0)
Identifier: 26.10.1.5.1
Parent bin: External stimuli response > symbiont > symbiosis signalling pathway > CCaMK-IPD3 kinase complex

Genes assigned to this bin (2):
- LOC103632315 (calcium and calcium/calmodulin-dependent serine/threonine-protein kinase)
- LOC732824 (calcium/calmodulin dependent protein kinase-like)
